Organism: Prasinoderma coloniale
Source: MapMan bin assignment (PLAZA 5.0)

E4 multiubiquitination enzyme (1):
PRCOL_00002499

Adaptor (1):
PRCOL_00000489

Deubiquinating protease (1):
PRCOL_00001027

Deglycosylating peptide:N-glycanase (1):
PRCOL_00003670

MapMan bin: Protein homeostasis > ubiquitin-proteasome system > membrane-associated protein degradation > ER-associated protein degradation (ERAD) > substrate processing
Identifier: 19.2.4.2.3
Parent bin: Protein homeostasis > ubiquitin-proteasome system > membrane-associated protein degradation > ER-associated protein degradation (ERAD)
Child terms with annotated genes: Protein homeostasis > ubiquitin-proteasome system > membrane-associated protein degradation > ER-associated protein degradation (ERAD) > substrate processing > E4 multiubiquitination enzyme (UFD2) (1); Protein homeostasis > ubiquitin-proteasome system > membrane-associated protein degradation > ER-associated protein degradation (ERAD) > substrate processing > ubiquitin-binding adaptor (UFD3) (1); Protein homeostasis > ubiquitin-proteasome system > membrane-associated protein degradation > ER-associated protein degradation (ERAD) > substrate processing > deubiquinating protease (OTU1) (1); Protein homeostasis > ubiquitin-proteasome system > membrane-associated protein degradation > ER-associated protein degradation (ERAD) > substrate processing > deglycosylating peptide:N-glycanase (PNG1) (1)
